Protein translocation > nucleus > nucleocytoplasmic transport > nuclear pore complex (NPC) > inner ring > scaffold nucleoporin (NUP155)
Solanum lycopersicum, MapMan bin assignment (PLAZA 5.0)

Identifier: 23.5.1.1.2.3
Parent bin: Protein translocation > nucleus > nucleocytoplasmic transport > nuclear pore complex (NPC) > inner ring

Genes assigned to this bin (1):
- LOC101246938 (nuclear pore complex protein NUP155)
